phaeogem Laminaria digitata MALE: L-lysine biosynthesis VI
Organism: Laminaria digitata
7 reactions and 46 genes.

reaction | equation | compartment | EC | gene rule | PMID
L-Aspartate-4-semialdehyde:NADP+ oxidoreductase (phosphorylating) | L-aspartate 4-semialdehyde + phosphate + NADP+ ⇌ L-aspartyl-4-phosphate + NADPH + H+ | cytosol | - | (L_digitata_M_contig51649_1_1 and L_digitata_M_contig106350_2_1) or (L_digitata_M_contig130357_1_1) or (L_digitata_M_contig138856_1_1) or (L_digitata_M_contig147183_1_1) | -
ATP:L-aspartate 4-phosphotransferase | L-aspartate + ATP → L-aspartyl-4-phosphate + ADP | cytosol | - | (L_digitata_M_contig59969_1_1 and L_digitata_M_contig97217_1_1) or (L_digitata_M_contig11798_2_1 and L_digitata_M_contig56858_1_1) or (L_digitata_M_contig64876_1_1 and L_digitata_M_contig59969_1_1 and L_digitata_M_contig97217_1_1) or (L_digitata_M_contig16060_1_1) or (L_digitata_M_contig56858_1_1) or (L_digitata_M_contig14932_2_1) or (L_digitata_M_contig66024_1_1) or (L_digitata_M_contig64876_1_1) or (L_digitata_M_contig11798_2_1) or (L_digitata_M_contig26428_2_1) or (L_digitata_M_contig122669_1_1) or (L_digitata_M_contig142590_1_1) or (L_digitata_M_contig150892_1_1) | -
LL-2,6-Diaminoheptanedioate 2-epimerase | L,L-diaminopimelate ⇌ meso-diaminopimelate | cytosol | - | (L_digitata_M_contig109970_1_1 and L_digitata_M_contig127922_1_1) or (L_digitata_M_contig124708_1_1) | -
meso-2,6-Diaminoheptanedioate carboxy-lyase | meso-diaminopimelate + H+ → L-lysine + CO2 | cytosol | - | (L_digitata_M_contig1798_5_1 and L_digitata_M_contig67924_2_1 and L_digitata_M_contig64323_2_1 and L_digitata_M_contig129683_1_1 and L_digitata_M_contig28049_2_1) or (L_digitata_M_contig4147_1_1) or (L_digitata_M_contig67924_2_1 and L_digitata_M_contig64323_2_1 and L_digitata_M_contig28049_2_1 and L_digitata_M_contig129683_1_1) or (L_digitata_M_contig1798_5_1) or (L_digitata_M_contig28049_2_1) or (L_digitata_M_contig67924_2_1 and L_digitata_M_contig64323_2_1) or (L_digitata_M_contig145183_1_1) | -
L-Aspartate-4-semialdehyde hydro-lyase (adding pyruvate and | pyruvate + L-aspartate 4-semialdehyde → (2S,4S)-4-hydroxy-2,3,4,5-tetrahydrodipicolinate + H2O + H+ | cytosol | - | (L_digitata_M_contig106084_1_1 and L_digitata_M_contig107517_1_1 and L_digitata_M_contig89294_3_1) or (L_digitata_M_contig13587_1_1) or (L_digitata_M_contig12085_1_1) or (L_digitata_M_contig10193_1_1) or (L_digitata_M_contig120042_1_1) or (L_digitata_M_contig13587_1_1 and L_digitata_M_contig54856_2_1 and L_digitata_M_contig73191_1_1 and L_digitata_M_contig131936_1_1 and L_digitata_M_contig154181_1_1 and L_digitata_M_contig129679_1_1 and L_digitata_M_contig102063_2_1) or (L_digitata_M_contig54856_2_1 and L_digitata_M_contig102063_2_1) or (L_digitata_M_contig87209_1_1) or (L_digitata_M_contig106084_1_1 and L_digitata_M_contig89294_3_1) or (L_digitata_M_contig154181_1_1) or (L_digitata_M_contig131936_1_1) or (L_digitata_M_contig73191_1_1) or (L_digitata_M_contig125490_1_1) | -
RXN-14014 | (2S,4S)-4-hydroxy-2,3,4,5-tetrahydrodipicolinate + NAD(P)H + H+ → (S)-2,3,4,5-tetrahydrodipicolinate + NAD(P)+ + H2O | cytosol | - | (L_digitata_M_contig129293_1_1 and L_digitata_M_contig146612_1_1) or (L_digitata_M_contig146612_1_1) or (L_digitata_M_contig129293_1_1) or (L_digitata_M_contig73191_2_1) | -
LL-2,6-diaminoheptanedioate:2-oxoglutarate aminotransferase | L,L-diaminopimelate + 2-oxoglutarate ⇌ (S)-2,3,4,5-tetrahydrodipicolinate + L-glutamate + H2O + H+ | cytosol | - | L_digitata_M_contig126853_2_1 | -